Organism: Sideroxydans lithotrophicus ES-1, genome GCF_000025705.1 (Betaproteobacteria); 6 of 8 orthologous groups of one pathway present.

- CysN, Sulfate adenylyltransferase large subunit (COG2895; EC 2.7.7.4): SLIT_RS05170 (WP_223293827.1, 427 aa)
- MET3, Sulfate adenylyltransferase small subunit (COG2046; EC 2.7.7.4): SLIT_RS08565 (WP_013029843.1, 404 aa)
- CysH, Phosphoadenylyl sulfate (PAPS) reductase (COG0175; EC 1.8.4.8): SLIT_RS05160 (WP_013029169.1, 265 aa), SLIT_RS05165 (WP_013029170.1, 308 aa), SLIT_RS09785 (WP_013030083.1, 407 aa)
- CysI, Sulfite reductase beta subunit (hemoprotein) (COG0155; EC 1.8.1.2): SLIT_RS05155 (WP_013029168.1, 676 aa)
- CysE, Serine acetyltransferase (COG1045; EC 2.3.1.30): SLIT_RS04045 (WP_223293842.1, 259 aa), SLIT_RS11270 (WP_013030383.1, 243 aa)
- CysK, Cysteine synthase (COG0031; EC 2.5.1.47): SLIT_RS05830 (WP_013029307.1, 324 aa), SLIT_RS05835 (WP_013029308.1, 295 aa)
Not found in this genome: CysC (COG0529), CysJ (COG0369)

Pathway or system: Cysteine biosynthesis.
